Glycine, serine and threonine metabolism - Trichogramma pretiosum
KEGG pathway tpre00260
Organism: Trichogramma pretiosum (Eukaryotes > Animals > Insects > Hymenoptera)
Projected from a reference pathway through KEGG orthologs, so not all of it need apply to this organism.
Class: Metabolism > Amino acid metabolism

[Serine biosynthesis, glycerate-3P => serine (module M00020, complete in this genome)]
Step 1: 3-Phospho-D-glycerate <=> 3-Phosphonooxypyruvate. 3-Phospho-D-glycerate + NAD+ <=> 3-Phosphonooxypyruvate + NADH + H+ (R01513, EC 1.1.1.95). Catalysed by D-3-phosphoglycerate dehydrogenase / 2-oxoglutarate reductase: 106656581.
Step 2: 3-Phosphonooxypyruvate <=> O-Phospho-L-serine. O-Phospho-L-serine + 2-Oxoglutarate <=> 3-Phosphonooxypyruvate + L-Glutamate (R04173, EC 2.6.1.52). Catalysed by phosphoserine aminotransferase: 106649169.
Step 3: O-Phospho-L-serine => L-Serine. O-Phospho-L-serine + H2O <=> L-Serine + Orthophosphate (R00582, EC 3.1.3.3). Catalysed by phosphoserine phosphatase: aay (106654864).

[Glycine cleavage system (module M00621, complete in this genome)]
Step 1: Glycine + Lipoylprotein <=> [Protein]-S8-aminomethyldihydrolipoyllysine + CO2 (R03425, EC 1.4.4.2). Catalysed by glycine cleavage system P protein (glycine dehydrogenase): 106654929.
Step 2: [Protein]-S8-aminomethyldihydrolipoyllysine + Tetrahydrofolate <=> Dihydrolipoylprotein + 5,10-Methylenetetrahydrofolate + Ammonia (R04125, EC 2.1.2.10). Catalysed by glycine cleavage system T protein (aminomethyltransferase): 106658823.
Step 3: Dihydrolipoylprotein => Lipoylprotein. Dihydrolipoylprotein + NAD+ <=> Lipoylprotein + NADH + H+ (R03815, EC 1.8.1.4). Catalysed by dihydrolipoyl dehydrogenase: 106652612.
Step 4: From the substrate of step 2: Glycine + Tetrahydrofolate => Ammonia + 5,10-Methylenetetrahydrofolate. Glycine + Tetrahydrofolate + NAD+ <=> 5,10-Methylenetetrahydrofolate + Ammonia + CO2 + NADH + H+ (R01221, EC 1.4.1.27). Catalysed by glycine cleavage system P protein (glycine dehydrogenase): 106654929; dihydrolipoyl dehydrogenase: 106652612; glycine cleavage system T protein (aminomethyltransferase): 106658823; glycine cleavage system H protein: 111693449, ppl (106654818).

[Cysteine biosynthesis, homocysteine + serine => cysteine (module M00338, complete in this genome)]
Step 1: L-Serine + L-Homocysteine => L-Cystathionine. L-Serine + L-Homocysteine <=> L-Cystathionine + H2O (R01290, EC 4.2.1.22). Catalysed by cystathionine beta-synthase: Cbs (106652234).
Step 2: L-Cystathionine <=> L-Cysteine. L-Cystathionine + H2O <=> L-Cysteine + Ammonia + 2-Oxobutanoate (R01001, EC 4.4.1.1). Catalysed by cystathionine gamma-lyase: Cth (106652685), 106658680.

[Further reactions]
Glycine <=> L-Serine. 5,10-Methylenetetrahydrofolate + Glycine + H2O <=> Tetrahydrofolate + L-Serine (R00945, EC 2.1.2.1). Catalysed by glycine hydroxymethyltransferase: Shmt (106648210).
Sarcosine => Glycine. Sarcosine + Tetrahydrofolate + Electron-transferring flavoprotein <=> Glycine + 5,10-Methylenetetrahydrofolate + Reduced electron-transferring flavoprotein (R00611, EC 1.5.8.3). Catalysed by sarcosine dehydrogenase: 106655629.
L-Threonine <=> Glycine. L-Threonine <=> Glycine + Acetaldehyde (R00751, EC 4.1.2.48). Catalysed by threonine aldolase: 106655803, 106656998.
Glycine => Glyoxylate. Glycine + H2O + Oxygen <=> Glyoxylate + Ammonia + Hydrogen peroxide (R00366, EC 1.4.3.3). Catalysed by D-amino-acid oxidase: Daao2 (106652265).
Glycine <=> Sarcosine. S-Adenosyl-L-methionine + Glycine <=> S-Adenosyl-L-homocysteine + Sarcosine (R00367, EC 2.1.1.20). Catalysed by glycine N-methyltransferase: Gnmt (106649165).
Glycine <=> L-2-Amino-3-oxobutanoic acid. Acetyl-CoA + Glycine <=> CoA + L-2-Amino-3-oxobutanoic acid (R00371, EC 2.3.1.29). Catalysed by glycine C-acetyltransferase: Gcat (106658380).
Glycine <=> Glyoxylate. Glycine + 2-Oxoglutarate <=> Glyoxylate + L-Glutamate (R00372, EC 2.6.1.44). Catalysed by alanine-glyoxylate transaminase / (R)-3-amino-2-methylpropionate-pyruvate transaminase: 106656953; alanine-glyoxylate transaminase / serine-glyoxylate transaminase / serine-pyruvate transaminase: Agxt (106660192).
Glycine => 5-Aminolevulinate. Succinyl-CoA + Glycine <=> 5-Aminolevulinate + CoA + CO2 (R00830, EC 2.3.1.37). Catalysed by 5-aminolevulinate synthase: Alas (106652236).
Glycine <=> L-Allothreonine. L-Allothreonine <=> Glycine + Acetaldehyde (R06171, EC 4.1.2.48). Catalysed by threonine aldolase: 106655803, 106656998.
L-Threonine => L-2-Amino-3-oxobutanoic acid. L-Threonine + NAD+ <=> L-2-Amino-3-oxobutanoic acid + NADH + H+ (R01465, EC 1.1.1.103). Catalysed by threonine 3-dehydrogenase: Tdh (106648988).
L-Serine <=> Hydroxypyruvate. L-Serine + Pyruvate <=> Hydroxypyruvate + L-Alanine (R00585, EC 2.6.1.51). Catalysed by alanine-glyoxylate transaminase / serine-glyoxylate transaminase / serine-pyruvate transaminase: Agxt.
L-Serine <=> Glycine. L-Serine + Glyoxylate <=> Hydroxypyruvate + Glycine (R00588, EC 2.6.1.45). Catalysed by alanine-glyoxylate transaminase / serine-glyoxylate transaminase / serine-pyruvate transaminase: Agxt.
L-Serine => L-Cysteine. L-Serine + Hydrogen sulfide <=> L-Cysteine + H2O (R00891, EC 4.2.1.22). Catalysed by cystathionine beta-synthase: Cbs.
D-Glycerate <=> Hydroxypyruvate. D-Glycerate + NAD+ <=> Hydroxypyruvate + NADH + H+ (R01388, EC 1.1.1.81). Catalysed by glyoxylate/hydroxypyruvate reductase: 106657316.
D-Glycerate <=> Hydroxypyruvate. D-Glycerate + NADP+ <=> Hydroxypyruvate + NADPH + H+ (R01392, EC 1.1.1.79, 1.1.1.81). Catalysed by glyoxylate/hydroxypyruvate reductase: 106657316.
D-Glycerate => 2-Phospho-D-glycerate. D-Glycerate + ATP <=> 2-Phospho-D-glycerate + ADP (R08572, EC 2.7.1.165). Catalysed by glycerate 2-kinase: 106658956.
2-Phospho-D-glycerate <=> 3-Phospho-D-glycerate (R01518, EC 5.4.2.11). Catalysed by 2,3-bisphosphoglycerate-dependent phosphoglycerate mutase: Pglym78 (106649304).

[Modules complete in this genome]
Serine biosynthesis, glycerate-3P => serine (M00020)
Cysteine biosynthesis, homocysteine + serine => cysteine (M00338)
Glycine cleavage system (M00621)
